# Secondary metabolism > terpenoids > mevalonate pathway > mevalonate diphosphate decarboxylase

Organism: Magnolia biondii
Source: MapMan bin assignment (PLAZA 5.0)

Genes assigned to this bin (3):
- MBI16_g39317_MAGBIO
- MBI17_g42676_MAGBIO
- MBI16_g04457_MAGBIO

Identifier: 9.1.1.6
Parent bin: Secondary metabolism > terpenoids > mevalonate pathway
